Organism: Maioricimonas rarisocia Mal4, genome GCF_007747795.1 (Planctomycetota); 14 of 27 orthologous groups of one pathway present.

- FimT, Type IV pilus assembly protein FimT or FimU (COG4970): Mal4_RS21860 (WP_145371270.1, 163 aa), Mal4_RS27805 (WP_145372698.1, 336 aa)
- GspD, Type II/type III secretion systems/type IV pilus secretin GspD/PulD/PilQ/YscC/InvG/EscC/HrcC,GspD/ SctC family (COG1450): Mal4_RS09930 (WP_231746812.1, 1317 aa), Mal4_RS17660 (WP_145370499.1, 732 aa), Mal4_RS20230 (WP_197443647.1, 1583 aa), Mal4_RS21815 (WP_197443687.1, 597 aa), Mal4_RS26995 (WP_145372410.1, 231 aa)
- GspE, Type II secretion system/type IV pilus assembly ATPase GspE/PulE/PilB (COG2804): Mal4_RS02670 (WP_145366950.1, 338 aa), Mal4_RS05150 (WP_145367397.1, 430 aa), Mal4_RS09975 (WP_145368792.1, 559 aa), Mal4_RS13495 (WP_231746795.1, 611 aa), Mal4_RS16300 (WP_197443532.1, 422 aa), Mal4_RS21205 (WP_197443666.1, 404 aa), Mal4_RS21780 (WP_145371254.1, 586 aa), Mal4_RS25140 (WP_145372078.1, 437 aa), Mal4_RS27775 (WP_145372685.1, 566 aa), Mal4_RS27785 (WP_145372689.1, 571 aa)
- GspF, Type II secretion system/type IV pilus membrane platform protein GspF/PulF/PilC (COG1459): Mal4_RS09970 (WP_145368790.1, 402 aa), Mal4_RS14450 (WP_145369913.1, 135 aa), Mal4_RS16725 (WP_231746556.1, 371 aa), Mal4_RS20985 (WP_145371102.1, 349 aa), Mal4_RS20990 (WP_145371103.1, 354 aa), Mal4_RS20995 (WP_145371104.1, 410 aa), Mal4_RS21785 (WP_145371255.1, 405 aa), Mal4_RS27790 (WP_145372691.1, 419 aa)
- GspL, Type II secretion system/type IV pilus alignment protein GspL/PulL/PilM (COG4972): Mal4_RS02235 (WP_145366869.1, 701 aa), Mal4_RS09940 (WP_145368779.1, 489 aa), Mal4_RS21795 (WP_145371257.1, 369 aa)
- GspM, Type II secretion system/type IV pilus alignment protein GspM/PulM/PilN (COG3166): Mal4_RS21800 (WP_145371258.1, 202 aa)
- GspO, Type II secretion system/type IV prepilin peptidase GspO/PulO/PilD (COG1989): Mal4_RS04040 (WP_145367193.1, 429 aa), Mal4_RS13675 (WP_197444391.1, 333 aa), Mal4_RS28925 (WP_197443527.1, 525 aa)
- GspO, Type II secretion system/type IV prepilin peptidase GspO/PulO/PilD (COG2165): Mal4_RS00090 (WP_231746675.1, 312 aa), Mal4_RS00340 (WP_145366489.1, 302 aa), Mal4_RS00380 (WP_145366496.1, 367 aa), Mal4_RS00575 (WP_145366532.1, 337 aa), Mal4_RS00785 (WP_145373108.1, 339 aa), Mal4_RS00790 (WP_145366583.1, 350 aa), Mal4_RS00795 (WP_145366585.1, 355 aa), Mal4_RS00800 (WP_145373110.1, 355 aa), Mal4_RS00875 (WP_145366612.1, 335 aa), Mal4_RS01455 (WP_145366727.1, 374 aa), Mal4_RS02300 (WP_145366879.1, 322 aa), Mal4_RS02535 (WP_145366923.1, 152 aa), Mal4_RS02550 (WP_145366926.1, 335 aa), Mal4_RS02560 (WP_145366928.1, 341 aa), Mal4_RS02785 (WP_231746696.1, 336 aa), Mal4_RS02795 (WP_145366970.1, 340 aa), Mal4_RS02815 (WP_145366974.1, 359 aa), Mal4_RS03025 (WP_145367011.1, 360 aa), Mal4_RS03160 (WP_145373170.1, 348 aa), Mal4_RS04730 (WP_145367326.1, 344 aa), Mal4_RS04775 (WP_197444417.1, 342 aa), Mal4_RS04945 (WP_145367360.1, 297 aa), Mal4_RS05000 (WP_145367370.1, 433 aa), Mal4_RS05325 (WP_145367430.1, 322 aa), Mal4_RS06325 (WP_145367655.1, 321 aa), Mal4_RS06400 (WP_145367681.1, 367 aa), Mal4_RS06640 (WP_145367766.1, 321 aa), Mal4_RS07200 (WP_197444178.1, 322 aa), Mal4_RS07345 (WP_145367992.1, 331 aa), Mal4_RS07735 (WP_145368075.1, 335 aa), Mal4_RS07960 (WP_145368116.1, 321 aa), Mal4_RS08155 (WP_197444216.1, 375 aa), Mal4_RS08200 (WP_145368177.1, 365 aa), Mal4_RS08595 (WP_197444235.1, 359 aa), Mal4_RS08815 (WP_145368390.1, 850 aa), Mal4_RS08895 (WP_145368420.1, 168 aa), Mal4_RS09770 (WP_145368729.1, 350 aa), Mal4_RS09965 (WP_145368788.1, 151 aa), Mal4_RS10305 (WP_145369038.1, 346 aa), Mal4_RS10915 (WP_145369255.1, 337 aa), Mal4_RS11080 (WP_145369301.1, 353 aa), Mal4_RS11155 (WP_145369316.1, 329 aa), Mal4_RS11270 (WP_145369336.1, 339 aa), Mal4_RS11365 (WP_145369355.1, 337 aa), Mal4_RS12315 (WP_145369526.1, 331 aa), Mal4_RS12380 (WP_145369539.1, 296 aa), Mal4_RS12920 (WP_145373365.1, 330 aa), Mal4_RS13835 (WP_145369803.1, 316 aa), Mal4_RS13845 (WP_145369805.1, 322 aa), Mal4_RS14235 (WP_145369875.1, 307 aa), Mal4_RS14370 (WP_145369900.1, 321 aa), Mal4_RS15215 (WP_197443502.1, 851 aa), Mal4_RS15805 (WP_145370164.1, 362 aa), Mal4_RS16070 (WP_145370212.1, 351 aa), Mal4_RS16075 (WP_197443526.1, 145 aa), Mal4_RS16505 (WP_145370289.1, 321 aa), Mal4_RS16585 (WP_145370302.1, 335 aa), Mal4_RS16685 (WP_145370322.1, 344 aa), Mal4_RS18620 (WP_145373445.1, 303 aa), Mal4_RS18815 (WP_145370709.1, 339 aa), Mal4_RS18855 (WP_145370717.1, 349 aa), Mal4_RS18985 (WP_145370738.1, 246 aa), Mal4_RS19020 (WP_231746576.1, 370 aa), Mal4_RS19065 (WP_145373452.1, 360 aa), Mal4_RS19150 (WP_145370768.1, 326 aa), Mal4_RS19895 (WP_145370906.1, 365 aa), Mal4_RS21015 (WP_145371108.1, 323 aa), Mal4_RS21760 (WP_145371250.1, 144 aa), Mal4_RS22395 (WP_197443710.1, 316 aa), Mal4_RS22760 (WP_145371569.1, 363 aa), Mal4_RS22875 (WP_145371605.1, 337 aa), Mal4_RS22885 (WP_145371608.1, 350 aa), Mal4_RS24565 (WP_145371972.1, 349 aa), Mal4_RS24580 (WP_197443795.1, 325 aa), Mal4_RS24585 (WP_145371975.1, 350 aa), Mal4_RS24595 (WP_145371977.1, 350 aa), Mal4_RS24600 (WP_197444469.1, 350 aa), Mal4_RS25595 (WP_145372158.1, 310 aa), Mal4_RS25760 (WP_145372189.1, 321 aa), Mal4_RS25770 (WP_145372191.1, 309 aa), Mal4_RS25780 (WP_145372193.1, 334 aa), Mal4_RS25825 (WP_197443853.1, 334 aa), Mal4_RS25835 (WP_145373534.1, 330 aa), Mal4_RS25935 (WP_145372221.1, 322 aa), Mal4_RS25955 (WP_145372225.1, 343 aa), Mal4_RS26050 (WP_145372242.1, 356 aa), Mal4_RS26455 (WP_197443879.1, 305 aa), Mal4_RS26505 (WP_145372326.1, 311 aa), Mal4_RS26910 (WP_145372396.1, 335 aa), Mal4_RS26920 (WP_145372398.1, 334 aa), Mal4_RS27555 (WP_197443912.1, 356 aa), Mal4_RS27800 (WP_145372695.1, 354 aa), Mal4_RS27815 (WP_145372704.1, 565 aa), Mal4_RS27825 (WP_145373560.1, 380 aa)
- PulJ, Type II secretion system protein PulJ/XcpW (COG4795): Mal4_RS09950 (WP_197444287.1, 324 aa)
- PilO, Type II secretion system/type IV pilus alignment protein PilO (COG3167): Mal4_RS21805 (WP_145371259.1, 202 aa)
- PilF, Type IV pilus assembly pilotin PilF, contains TPR repeats (COG3063): Mal4_RS00695 (WP_197443963.1, 303 aa), Mal4_RS01915 (WP_145366814.1, 447 aa), Mal4_RS01920 (WP_145366815.1, 1103 aa), Mal4_RS04645 (WP_145367309.1, 787 aa), Mal4_RS05280 (WP_197444109.1, 1200 aa), Mal4_RS05380 (WP_145367441.1, 1443 aa), Mal4_RS07125 (WP_145367921.1, 771 aa), Mal4_RS07235 (WP_197444181.1, 1454 aa), Mal4_RS09260 (WP_197444264.1, 679 aa), Mal4_RS09365 (WP_145368585.1, 815 aa), Mal4_RS16175 (WP_145370231.1, 266 aa), Mal4_RS19295 (WP_145370796.1, 1423 aa), Mal4_RS19905 (WP_145370908.1, 376 aa), Mal4_RS23995 (WP_145371863.1, 803 aa), Mal4_RS24410 (WP_145371943.1, 466 aa)
- PilJ, PilJ domain of type IV pilus chemoreceptor PilJ (COG6004): Mal4_RS06250 (WP_145367631.1, 537 aa)
- PilT, Type IV pilus retraction ATPase PilT/PilU (COG2805): Mal4_RS13490 (WP_145369741.1, 381 aa), Mal4_RS27780 (WP_145372687.1, 373 aa)
- PilV, Type IV pilus minor pilin/pseudopilin PilV (COG4967): Mal4_RS21850 (WP_145371268.1, 173 aa), Mal4_RS21855 (WP_145371269.1, 320 aa), Mal4_RS27810 (WP_145372701.1, 414 aa)
Not found in this genome: EpsS (COG6003), GspC (COG3031), GspN (COG6001), GspS (COG6002), ComE (COG4796), FimV (COG3170), PilA (COG4969), PilE (COG4968), PilW (COG4966), PilX (COG4726), PilY1 (COG3419), PilX2 (COG6006), PilY2 (COG6005)

Pathway or system: Type II secretion/Type IV pili.
